One subsystem of EMBL GEMs Spirochaeta cellobiosiphila DSM 17781, a genome-scale metabolic model of Spirochaeta cellobiosiphila DSM 17781: 3 reactions and 4 genes.
The model file names no subsystems; reactions are grouped by the subsystem or pathway that their identifiers have in BiGG, VMH, KEGG or MetaCyc, so a group may be only a fragment of its pathway.

1. Inositol 2-dehydrogenase, EC 1.1.1.18
   Myo-Inositol + Nicotinamide adenine dinucleotide => H+ + Nicotinamide adenine dinucleotide - reduced + 2-Inosose  (cytosol)
   Genes: WP_028973087.1 or WP_037572138.1

2. Pyruvate synthase
   Coenzyme A + Pyruvate + Ferredoxin (oxidized form 4:2) => Acetyl-CoA + CO2 + H+ + Ferredoxin (reduced form 4:2)  (cytosol)
   Genes: WP_028973780.1

3. Pyruvate,phosphate dikinase., EC 2.7.9.1
   ATP + Phosphate + Pyruvate => AMP + H+ + Phosphoenolpyruvate + Diphosphate  (cytosol)
   Genes: WP_053228060.1

Subsystem: Central Metabolism